Organism: Acidisarcina polymorpha. Proteins placed by automatic annotation (unreviewed entries).

Sub-pathway: iminoaspartate from L-aspartate (oxidase route)
Step 1 of 1: L-aspartate oxidase (EC 1.4.3.16). Genes: ACPOL_0402 (A0A2Z5FSG2)
  L-aspartate + O2 = iminosuccinate + H2O2 [RHEA:25876]

Sub-pathway: nicotinate D-ribonucleotide from nicotinate
Step 1 of 1: nicotinate phosphoribosyltransferase (EC 6.3.4.21). Genes: pncB (ACPOL_6648, A0A2Z5GAB9)
  5-phospho-alpha-D-ribose 1-diphosphate + nicotinate + ATP + H2O = nicotinate beta-D-ribonucleotide + ADP + phosphate + diphosphate [RHEA:36163]

Sub-pathway: quinolinate from iminoaspartate
Step 1 of 1: quinolinate synthase (EC 2.5.1.72). Genes: nadA (ACPOL_0401, A0A2Z5FSI5)
  iminosuccinate + dihydroxyacetone phosphate = quinolinate + phosphate + 2 H2O + H(+) [RHEA:25888]

Sub-pathway: nicotinate D-ribonucleotide from quinolinate
Step 1 of 1: nicotinate-nucleotide diphosphorylase (carboxylating) (EC 2.4.2.19). Genes: ACPOL_0403 (A0A2Z5FSP2), ACPOL_6091 (A0A2Z5G9U3)
  nicotinate beta-D-ribonucleotide + CO2 + diphosphate = quinolinate + 5-phospho-alpha-D-ribose 1-diphosphate + 2 H(+) [RHEA:12733]

Sub-pathway: deamido-NAD(+) from nicotinate D-ribonucleotide
Step 1 of 1: nicotinate-nucleotide adenylyltransferase (EC 2.7.7.18). Genes: nadD (ACPOL_2298, A0A2Z5FXU3)
  nicotinate beta-D-ribonucleotide + ATP + H(+) = deamido-NAD(+) + diphosphate [RHEA:22860]

Sub-pathway: NAD(+) from deamido-NAD(+) (L-Gln route)
Step 1 of 1: NAD(+) synthase (glutamine-hydrolyzing) (EC 6.3.5.1). Genes: nadE (ACPOL_1348, A0A2Z5FWA2)
  deamido-NAD(+) + L-glutamine + ATP + H2O = L-glutamate + AMP + diphosphate + NAD(+) + H(+) [RHEA:24384]

Pathway: NAD(+) biosynthesis (cofactor biosynthesis) in Acidisarcina polymorpha.
